Organism: Brassica rapa
Source: MapMan bin assignment (PLAZA 5.0)

Core oscillator protein (3):
BraA05t19097Z, BraA08t35670Z, BraA10t42363Z

Transcriptional CCA1 coregulator (1):
BraA06t25957Z

Evening oscillator protein (2):
BraA03t13822Z, BraA09t36379Z

Time-of-day-dependent expressed repressor (8):
BraA02t04732Z BraA02t09000Z BraA04t18921Z BraA05t19101Z BraA06t26456Z BraA09t36290Z BraA10t43808Z BraA10t45328Z

Morning element (10):
BraA02t04952Z BraA02t09051Z BraA03t09723Z BraA06t26356Z BraA06t27080Z BraA06t27646Z BraA09t35962Z BraA09t36351Z BraA09t41704Z BraA10t44882Z

Evening element (25):
BraA01t03472Z, BraA10t43099Z, BraA10t45325Z, BraA05t22725Z, BraA04t18497Z, BraA01t02533Z, BraA03t09472Z, BraA04t17595Z, BraA05t19607Z, BraA03t11479Z, BraA05t21620Z, BraA03t10851Z, BraA03t11827Z, BraA02t06858Z, BraA09t41408Z, BraA03t13372Z, BraA07t31433Z, BraA10t42326Z, BraA06t26028Z, BraA06t24490Z, BraA07t29897Z, BraA01t04294Z, BraA09t35737Z, BraA09t40944Z, BraA06t25163Z

Regulator (4):
BraA05t21516Z BraA04t15742Z BraA01t03399Z BraA03t13421Z

Regulator (1):
BraA04t17219Z

Light-dependent regulator (2):
BraA09t41237Z, BraA04t17225Z

MapMan bin: Multi-process regulation > circadian clock system
Identifier: 27.1
Parent bin: Multi-process regulation
Child terms with annotated genes: Multi-process regulation > circadian clock system > core oscillator protein (LHY/CCA1) (3); Multi-process regulation > circadian clock system > transcriptional CCA1 coregulator (CSU4) (1); Multi-process regulation > circadian clock system > evening oscillator protein (TOC1) (2); Multi-process regulation > circadian clock system > time-of-day-dependent expressed repressor (PRR) (8); Multi-process regulation > circadian clock system > morning element regulation (10); Multi-process regulation > circadian clock system > evening element regulation (25); Multi-process regulation > circadian clock system > circadian clock regulator (TIC) (4); Multi-process regulation > circadian clock system > circadian clock regulator (FIO1) (1); Multi-process regulation > circadian clock system > light-dependent circadian clock regulator (XCT) (2)
